Vitamin B12 metabolism in Bacteroides acidifaciens ERR2221207
Subsystem of AGORA2 Bacteroides acidifaciens ERR2221207, a genome-scale metabolic model of Bacteroides acidifaciens ERR2221207, version 2.01. It holds 21 reactions and 11 genes.

1. adenosylcobyric acid synthase (glutamine-hydrolysing) (ADCYRS), EC 6.3.5.10
   Adenosyl cobyrinate diamide + 4 ATP + 4 L-glutamine + 4 H2O => adenosyl-cobyric acid + 4 ADP + 4 L-glutamate + 4 H+ + 4 phosphate  (cytosol)
   Genes: ERR2221207.contigs.RAST.CDS.2407

2. adenosylcobinamide-phosphate synthase (ADCPS1), EC 6.3.1.10
   adenosyl-cobyric acid + 1-Aminopropan-2-ol + ATP => Adenosyl cobinamide + ADP + H+ + phosphate  (cytosol)
   Genes: ERR2221207.contigs.RAST.CDS.2409

3. Adenosyl cobinamide kinase (ADOCBIK), EC 2.7.1.156
   Adenosyl cobinamide + ATP => Adenosyl cobinamide phosphate + ADP + H+  (cytosol)
   Genes: ERR2221207.contigs.RAST.CDS.2416

4. Adenosyl cobinamide phosphate guanyltransferase (ACBIPGT), EC 2.7.1.156
   Adenosyl cobinamide phosphate + GTP + H+ => Adenosine-GDP-cobinamide + Diphosphate  (cytosol)
   Genes: ERR2221207.contigs.RAST.CDS.2416

5. Adenosylcobalamin 5-phosphate synthase (ADOCBLS), EC 3.1.3.73
   Adenosine-GDP-cobinamide + N1-(alpha-D-ribosyl)-5,6-dimethylbenzimidazole => Adenosylcobalamin + GMP + H+  (cytosol)
   Genes: ERR2221207.contigs.RAST.CDS.2414

6. Adenosyl cobinamide kinase (GTP) (ADOCBIK2), EC 2.7.1.156
   Adenosyl cobinamide + GTP => Adenosyl cobinamide phosphate + GDP + H+  (cytosol)
   Genes: ERR2221207.contigs.RAST.CDS.2416

7. Cobinamide adenyltransferase (CBIAT), EC 2.5.1.17
   ATP + Cobinamide + H+ <=> Adenosyl cobinamide + triphosphate(5-)  (cytosol)

8. adenosylcobinamide-phosphate synthase (ADCPS2), EC 6.3.1.10
   adenosyl-cobyric acid + D-1-Aminopropan-2-ol O-phosphate + ATP => Adenosyl cobinamide phosphate + ADP + H+ + phosphate  (cytosol)
   Genes: ERR2221207.contigs.RAST.CDS.2409

9. precorrin-8X methylmutase (CPC8MM), EC 5.4.1.2
   cobalt-precorrin 8 <=> Cobyrinate  (cytosol)
   Genes: ERR2221207.contigs.RAST.CDS.752

10. Oxygen Independent coproporphyrinogen-III oxidase (CPPPGO2), EC 1.3.99.22
   2 S-Adenosyl-L-methionine + Coproporphyrinogen III => 2 CO2 + 2 5-Deoxyadenosine + 2 L-methionine + Protoporphyrinogen IX  (cytosol)

11. precorrin-3B C17-methyltransferase (PC17M), EC 2.1.1.131
   S-Adenosyl-L-methionine + Precorrin 3B => S-Adenosyl-L-homocysteine + 3 H+ + Precorrin 4  (cytosol)
   Genes: ERR2221207.contigs.RAST.CDS.752

12. precorrin-4 C11-methyltransferase (PC11M), EC 2.1.1.133
   S-Adenosyl-L-methionine + Precorrin 4 => S-Adenosyl-L-homocysteine + H+ + Precorrin 5  (cytosol)
   Genes: ERR2221207.contigs.RAST.CDS.754

13. precorrin-2 C20-methyltransferase (PC20M), EC 2.1.1.130
   S-Adenosyl-L-methionine + dihydrosirohydrochlorin => S-Adenosyl-L-homocysteine + H+ + Precorrin 3 A  (cytosol)
   Genes: ERR2221207.contigs.RAST.CDS.765

14. precorrin-8X methylmutase (PC8XM), EC 5.4.1.2
   H+ + Precorrin 8 => Hydrogenobyrinate  (cytosol)
   Genes: ERR2221207.contigs.RAST.CDS.752

15. alpha-ribazole 5-phosphate phosphatase (RZ5PP), EC 3.1.3.-
   N1-(5-Phospho-alpha-D-ribosyl)-5,6-dimethylbenzimidazole + H2O => phosphate + N1-(alpha-D-ribosyl)-5,6-dimethylbenzimidazole  (cytosol)
   Genes: ERR2221207.contigs.RAST.CDS.2413

16. sirohydrochlorin cobaltochelatase, irreversible (SHCHCC2), EC 4.99.1.3
   Co2+ + sirohydrochlorin => cobalt-precorrin 2 + H+  (cytosol)
   Genes: ERR2221207.contigs.RAST.CDS.747 or ERR2221207.contigs.RAST.CDS.750

17. precorrin-2 C20-methyltransferase (CPC2MT), EC 2.1.1.130
   S-Adenosyl-L-methionine + cobalt-precorrin 2 => S-Adenosyl-L-homocysteine + cobalt-precorrin 3 + H+  (cytosol)
   Genes: ERR2221207.contigs.RAST.CDS.765

18. precorrin-3B C17-methyltransferase (CPC3MT), EC 2.1.1.131
   S-Adenosyl-L-methionine + cobalt-precorrin 3 => S-Adenosyl-L-homocysteine + cobalt-precorrin 4  (cytosol)
   Genes: ERR2221207.contigs.RAST.CDS.752

19. precorrin-4 C11-methyltransferase (CPC4MT), EC 2.1.1.133
   S-Adenosyl-L-methionine + cobalt-precorrin 4 => S-Adenosyl-L-homocysteine + cobalt-precorrin 5 + H+  (cytosol)
   Genes: ERR2221207.contigs.RAST.CDS.754

20. sirohydrochlorin ferrochelatase (SHCHF), EC 2.1.1.107, 1.3.1.76, 4.99.1.4
   Fe2+ + sirohydrochlorin => 3 H+ + Siroheme  (cytosol)
   Genes: ERR2221207.contigs.RAST.CDS.747

21. threonine-phosphate decarboxylase (THRPD), EC 4.1.1.81
   H+ + L-Threonine O-3-phosphate => D-1-Aminopropan-2-ol O-phosphate + CO2  (cytosol)
   Genes: ERR2221207.contigs.RAST.CDS.2408

Genes: ERR2221207.contigs.RAST.CDS.2416, ERR2221207.contigs.RAST.CDS.2409, ERR2221207.contigs.RAST.CDS.2407, ERR2221207.contigs.RAST.CDS.2414, ERR2221207.contigs.RAST.CDS.765, ERR2221207.contigs.RAST.CDS.752, ERR2221207.contigs.RAST.CDS.754, ERR2221207.contigs.RAST.CDS.2413, ERR2221207.contigs.RAST.CDS.747, ERR2221207.contigs.RAST.CDS.750, ERR2221207.contigs.RAST.CDS.2408